MapMan bin: Protein homeostasis > autophagy > phagophore expansion > ATG8-phosphatidylethanolamine conjugation system > ATG8-maturation peptidase (ATG4)
Species: Setaria viridis
Database: MapMan bin assignment (PLAZA 5.0)
Identifier: 19.3.3.4.2
Parent bin: Protein homeostasis > autophagy > phagophore expansion > ATG8-phosphatidylethanolamine conjugation system

Genes assigned to this bin (1):
- LOC117848536 (cysteine protease ATG4B)
